MapMan bin: Protein degradation > N-end rule pathway of targeted proteolysis > N-recognin-mediated ubiquitination > type-II-residues E3 ubiquitin ligase (PRT1)
Species: Arabidopsis thaliana
Database: MapMan bin assignment (Mercator4 X4, Ensembl Plants 39)
Identifier: 19.3.2.2
Parent bin: Protein degradation > N-end rule pathway of targeted proteolysis > N-recognin-mediated ubiquitination

Genes assigned to this bin (1):
- PRT1 (proteolysis 1)
